Antifolate resistance - Propithecus coquereli (Coquerel's sifaka)
KEGG pathway pcoq01523
Organism: Propithecus coquereli (Coquerel's sifaka) (Eukaryotes > Animals > Mammals > Primates)
Genes are placed on KEGG's reference pathway by orthology. The organism may not use every step.
Class: Human Diseases > Drug resistance: antineoplastic

Since the 1940s, antifolates have played a pivotal role in drug treatment of malignant, microbial, parasitic and chronic inflammatory diseases. The molecular basis of the anti-proliferative activity of antifolates relies on inhibition of key enzymes in folate metabolism, which results in disruption of purine and thymidylate biosynthesis, inhibition of DNA replication and cell death. The anti-inflammatory properties of antifolate have been most strongly related to its ability to block the release of pro-inflammatory cytokines such as tumour necrosis factor (TNF)-alpha or interleukin (IL)-1beta. Cells may develop resistance to an antifolate drug by virtue of impaired drug transport into cells, augmented drug export, impaired activation of antifolates through polyglutamylation, augmented hydrolysis of antifolate polyglutamates, increased expression and mutation of target enzymes, and the augmentation of cellular tetrahydrofolate-cofactor pools in cells.

## Interactions and regulation (reference wiring, genes placed by orthology)
  Key: -> activation, -| inhibition, => induced expression, =| repressed expression, --- binding, -+- dissociation, ..> indirect effect, -/- lost interaction, ... state change.
  BGC 945 -| TYMS
  Plevitrexed (INN) -| TYMS
  Talotrexin ammonium (USAN) -| DHFR/105808953 [DHFR]
  Trimetrexate (USAN/INN) -| DHFR/105808953 [DHFR]
  CHUK/IKBKB/IKBKG -> NFKB1/RELA (indirect effect)
  NFKB1/RELA => TNF; IL1B; IL6

## Genes
  105808953: dihydrofolate reductase-like isoform X1 [K00287; EC 1.5.1.3]
  DHFR (105826619): dihydrofolate reductase [K00287; EC 1.5.1.3]
  MTR (105823070): methionine synthase [K00548; EC 2.1.1.13]
  TYMS (105816640): thymidylate synthase [K00560; EC 2.1.1.45]
  SHMT2 (105816534): serine hydroxymethyltransferase, mitochondrial [K00600; EC 2.1.2.1]
  SHMT1 (105826963): LOW QUALITY PROTEIN: serine hydroxymethyltransferase, cytosolic [K00600; EC 2.1.2.1]
  ATIC (105816134): bifunctional purine biosynthesis protein PURH [K00602; EC 2.1.2.3, 3.5.4.10]
  GGH (105813266): gamma-glutamyl hydrolase [K01307; EC 3.4.19.9]
  FPGS (105806570): folylpolyglutamate synthase, mitochondrial isoform X1 [K01930; EC 6.3.2.17]
  NFKB1 (105819191): nuclear factor NF-kappa-B p105 subunit isoform X1 [K02580]
  TNF (105817905): tumor necrosis factor isoform X1 [K03156]
  CHUK (105824261): inhibitor of nuclear factor kappa-B kinase subunit alpha [K04467; EC 2.7.11.10]
  IL1B (105820326): interleukin-1 beta [K04519]
  RELA (105827383): transcription factor p65 isoform X1 [K04735]
  IL6 (105822445): interleukin-6 [K05405]
  ABCC1 (105812996): multidrug resistance-associated protein 1 [K05665; EC 7.6.2.3]
  ABCC2 (105824337): ATP-binding cassette, subfamily C (CFTR/MRP), member 2 [K05666]
  ABCC3 (105825027): ATP-binding cassette, subfamily C (CFTR/MRP), member 3 [K05667]
  ABCC5 (105807960): ATP-binding cassette, subfamily C (CFTR/MRP), member 5 [K05668]
  ABCC4 (105812776): ATP-binding cassette, subfamily C (CFTR/MRP), member 4 [K05673]
  ABCG2 (105812712): ATP-binding cassette sub-family G member 2 [K05681]
  IKBKB (105819687): inhibitor of nuclear factor kappa-B kinase subunit beta isoform X1 [K07209; EC 2.7.11.10]
  IKBKG (105824538): NF-kappa-B essential modulator isoform X1 [K07210]
  GART (105820825): trifunctional purine biosynthetic protein adenosine-3 [K11787; EC 6.3.4.13, 2.1.2.2, 6.3.3.1]
  FOLR3 (105811512): folate receptor gamma [K13649]
  FOLR1 (105811513): folate receptor alpha [K13649]
  FOLR2 (105811514): folate receptor beta [K13649]
  SLC19A1 (105817068): solute carrier family 19 (folate transporter), member 1 [K14609]
  SLC46A1 (105813543): MFS transporter, PCFT/HCP family, solute carrier family 46 (folate transporter), member 1 [K14613]
  MTHFR (105824906): methylenetetrahydrofolate reductase [K25004; EC 1.5.1.53]

## Related pathways
  Purine metabolism; One carbon pool by folate; NF-kappa B signaling pathway; Endocytosis
